Organism: Alkalicoccus urumqiensis. Proteins placed by automatic annotation (unreviewed entries).

Member: N-acetylglucosaminyldiphosphoundecaprenol N-acetyl-beta-D-mannosaminyltransferase (EC 2.4.1.187). Genes: C6I21_09190 (A0A2P6MHD8)
  UDP-N-acetyl-alpha-D-mannosamine + N-acetyl-alpha-D-glucosaminyl-di-trans,octa-cis-undecaprenyl diphosphate = N-acetyl-beta-D-mannosaminyl-(1->4)-N-acetyl-alpha-D-glucosaminyl di-trans,octa-cis-undecaprenyl diphosphate + UDP + H(+) [RHEA:16053]

Pathway: teichoic acid biosynthesis (cell wall biogenesis) in Alkalicoccus urumqiensis.
